Pectin degradation in Sedimentisphaera salicampi

Class: Glycan metabolism. Proteins placed by automatic annotation (unreviewed entries).

Sub-pathway: 2-dehydro-3-deoxy-D-gluconate from pectin
Step 4 of 5: 5-dehydro-4-deoxy-D-glucuronate isomerase (EC 5.3.1.17). Genes: kduI (STSP1_00066, A0A1W6LIY6)
  5-dehydro-4-deoxy-D-glucuronate = 3-deoxy-D-glycero-2,5-hexodiulosonate [RHEA:23896]
